External stimuli response > pathogen > effector-triggered immunity (ETI) network > RIN4-RPM1 immune signalling > RIN4-regulatory factor (GCN4)
Chara braunii, MapMan bin assignment (PLAZA 5.0)

Identifier: 26.9.2.2.4
Parent bin: External stimuli response > pathogen > effector-triggered immunity (ETI) network > RIN4-RPM1 immune signalling

Genes assigned to this bin (1):
- CBR_g42041
